One subsystem of Zymoseptoria_brevis_gca_000966595.ASM96659v1-M-810.5470989025257 (icakin/zt-temperature-prothioconazole), a genome-scale metabolic model of Zymoseptoria brevis: 5 reactions and 9 genes.
The model file names no subsystems; reactions are grouped by the subsystem or pathway that their identifiers have in BiGG, VMH, KEGG or MetaCyc, so a group may be only a fragment of its pathway.

1. primary-amine oxidase (1.4.3.21)
   trimethylenediaminium(2+) + H2O + dioxygen -> 3-aminopropanal + hydrogen peroxide + ammonium + H+  (cytosol)
   Genes: KJX98042 or KJX96759

2. 3-aminopropanal:NAD+ oxidoreductase (1.2.1.3|1.2.1.5|1.2.1.19)
   3-aminopropanal + H2O + NAD(1-) -> beta-alanine zwitterion + H+ + NADH(2-)  (cytosol)
   Genes: KJY01957 or KJX97185 or KJX94385 or KJX95724

3. (R)-Pantoate:beta-alanine ligase (AMP-forming) (6.3.2.1)
   beta-alanine zwitterion + ATP(4-) + (R)-pantoate -> AMP(2-) + H+ + (R)-pantothenate + diphosphate(3-)  (cytosol)
   Genes: KJX92531

4. (3.1.2.4)
   3-hydroxypropanoyl-CoA(4-) + H2O -> 3-hydroxypropionate + coenzyme A(4-) + H+  (mitochondrion)
   Genes: KJY00121

5. L-aspartate 1-carboxy-lyase (beta-alanine-forming) (4.1.1.11|4.1.1.15)
   L-aspartate + H+ -> beta-alanine zwitterion + CO2  (cytosol)
   Genes: KJX97116

Genes: KJY01957, KJX97185, KJX94385, KJX95724, KJX98042, KJX96759, KJY00121, KJX97116, KJX92531

Subsystem: beta-Alanine metabolism